Disease: Laurence-Moon syndrome
Species: Mus musculus
Database: Rat Genome Database disease ontology annotations
Description: A syndrome characterized by pituitary dysfunction, childhood onset ataxia, peripheral neuropathy, spastic paraplegia, and chorioretinopathy that has material basis in homozygous or compound heterozygous mutation in the PNPLA6 gene on chromosome 19p13.2.
Identifier: DOID:1930
Synonyms: LNMS
Parent terms: is a autosomal recessive disease; is a hypothalamic disease; is a syndrome; is a Multiple Abnormalities
Evidence codes: ISO sequence orthology

Genes annotated directly (1):
- Pnpla6 (patatin-like phospholipase domain containing 6): ISO from CTD; ISO from OMIM; ISO from ClinVar PMID:25033069
